Gut microbiome atlas model msp_0749: Sulfur metabolism
Organism: unclassified Sutterella (metagenomic species pangenome msp_0749)
5 reactions.
The model file names no subsystems; reactions are grouped by the subsystem or pathway that their identifiers have in BiGG, VMH, KEGG or MetaCyc, so a group may be only a fragment of its pathway.

1. Sulfur:oxygen oxidoreductase (rxn00565), EC 1.13.11.18
   H2O + O2 + S → H+ + Sulfite  (cytosol)

2. hydrogen-sulfide:NADP+ oxidoreductase (rxn00623), EC 1.8.1.2, 1.8.2.2
   3 NADPH + 4 H+ + Sulfite → 3 H2O + 3 NADP + H2S  (cytosol)

3. thiosulfate:cyanide sulfurtranserase (rxn01416), EC 2.8.1.1
   Sulfite + Thiocyanate → HCN + H2S2O3  (cytosol)

4. L-Homocysteine hydrogen-sulfide-lyase (deaminating) (rxn00949), EC 4.4.1.2
   H2O + Homocysteine → NH3 + 2-Oxobutyrate + H2S  (cytosol)

5. adenosine 3',5'-bisphosphate,sulfite:oxidized-thioredoxin oxidoreductase (rxn05239), EC 1.8.4.8
   3-phosphoadenylylsulfate + trdrd → Adenosine 3-5-bisphosphate + Sulfite + trdox  (cytosol)